Glutathione biosynthesis in Drosophila persimilis

Class: Sulfur metabolism. Proteins placed by automatic annotation (unreviewed entries).

Sub-pathway: glutathione from L-cysteine and L-glutamate
Step 1 of 2: glutamate--cysteine ligase (EC 6.3.2.2). Genes: Dper\GL20203 (Dper_GL20203, B4GXT9), Dper\GL26802 (Dper_GL26802, B4H2F1)
  L-cysteine + L-glutamate + ATP = gamma-L-glutamyl-L-cysteine + ADP + phosphate + H(+) [RHEA:13285]
Step 2 of 2: glutathione synthase (EC 6.3.2.3). Genes: Dper\GL16564 (Dper_GL16564, B4GWK2)
  gamma-L-glutamyl-L-cysteine + glycine + ATP = glutathione + ADP + phosphate + H(+) [RHEA:13557]

Not placed at a step:
Other members. Genes: Dper\GL24293 (Dper_GL24293, B4G542)
